# Two-component system - Candidatus Thiothrix putei
KEGG pathway tput02020
Organism: Candidatus Thiothrix putei (Prokaryotes > Bacteria > other Gammaproteobacteria > Thiothrix)
Genes are placed on KEGG's reference pathway by orthology. The organism may not use every step.
Only part of this genome's gene assignments is listed here.
Class: Environmental Information Processing > Signal transduction

Interactions and regulation (reference wiring, genes placed by orthology)
* Orthophosphate is linked to phoR (relation type not given).
* phoR activates phoB by phosphorylation.
* Nitrate/Nitrite is linked to QJT81_09705 [narX] (relation type not given).
* Magnesium cation is linked to QJT81_10240 [phoQ] (relation type not given).
* Polymyxin B is linked to QJT81_10240 [phoQ] (relation type not given).
* Nitrogen is linked to glnL (relation type not given).
* glnL activates ntrC by phosphorylation.

Genes
* narH (QJT81_07415): nitrate reductase / nitrite oxidoreductase, beta subunit [K00371; EC 1.7.5.1, 1.7.99.-]
* narI (QJT81_07425): nitrate reductase gamma subunit [K00374; EC 1.7.5.1, 1.7.99.-]
* ccoN (QJT81_06495): cytochrome c oxidase cbb3-type subunit I [K00404; EC 7.1.1.9]
* ccoN (QJT81_07920): cytochrome c oxidase cbb3-type subunit I [K00404; EC 7.1.1.9]
* ccoO (QJT81_06500): cytochrome c oxidase cbb3-type subunit II [K00405]
* ccoO (QJT81_07925): cytochrome c oxidase cbb3-type subunit II [K00405]
* ccoP (QJT81_06510): cytochrome c oxidase cbb3-type subunit III [K00406]
* ccoP (QJT81_07935): cytochrome c oxidase cbb3-type subunit III [K00406]
* QJT81_06505: cbb3-type cytochrome c oxidase subunit 3 [K00407]
* petA (QJT81_14585): ubiquinol-cytochrome c reductase iron-sulfur subunit [K00411; EC 7.1.1.8]
* petA (QJT81_15050): ubiquinol-cytochrome c reductase iron-sulfur subunit [K00411; EC 7.1.1.8]
* cydX (QJT81_11040): cytochrome bd-I ubiquinol oxidase subunit X [K00424; EC 7.1.1.7]
* cydB (QJT81_11035): cytochrome bd ubiquinol oxidase subunit II [K00426; EC 7.1.1.7]
* cydB (QJT81_15215): cytochrome bd ubiquinol oxidase subunit II [K00426; EC 7.1.1.7]
* QJT81_18035: acetyl-CoA C-acetyltransferase [K00626; EC 2.3.1.9]
* glnD (QJT81_10020): [protein-PII] uridylyltransferase [K00990; EC 2.7.7.59]
* wecB (QJT81_08670): UDP-N-acetylglucosamine 2-epimerase (non-hydrolysing) [K01791; EC 5.1.3.14]
* wecB (QJT81_09465): UDP-N-acetylglucosamine 2-epimerase (non-hydrolysing) [K01791; EC 5.1.3.14]
* QJT81_09550: polysaccharide biosynthesis/export family protein [K01991]
* dnaA (QJT81_00530): chromosomal replication initiator protein [K02313]
* csrA (QJT81_13060): carbon storage regulator [K03563]
* QJT81_19315: hydrogenase small subunit [K06282; EC 1.12.99.6]
* msrP (QJT81_04785): methionine sulfoxide reductase catalytic subunit [K07147; EC 1.8.-.-]
* phoR (QJT81_14905): two-component system, OmpR family, phosphate regulon sensor histidine kinase PhoR [K07636; EC 2.7.13.3]
* QJT81_10240: ATP-binding protein [K07637; EC 2.7.13.3]
* QJT81_17445: ATP-binding protein [K07642; EC 2.7.13.3]
* phoB (QJT81_10660): two-component system, OmpR family, phosphate regulon response regulator PhoB [K07657]
* phoB (QJT81_14900): two-component system, OmpR family, phosphate regulon response regulator PhoB [K07657]
* QJT81_09705: histidine kinase [K07673; EC 2.7.13.3]
* glnL (QJT81_05310): two-component system, NtrC family, nitrogen regulation sensor histidine kinase GlnL [K07708; EC 2.7.13.3]
* ntrC (QJT81_05315): two-component system, NtrC family, nitrogen regulation response regulator GlnG [K07712]
* QJT81_04790: protein-methionine-sulfoxide reductase heme-binding subunit MsrQ [K17247]
* QJT81_15390: low molecular weight protein-tyrosine-phosphatase [K25307; EC 3.1.3.48]
